# Protein biosynthesis > organelle machinery > plastidial ribosome > large ribosomal subunit proteome > component psRPL19

Organism: Oryza sativa ssp. japonica
Source: MapMan bin assignment (PLAZA 5.0)

Genes assigned to this bin (1):
- LOC9272428 (large ribosomal subunit protein bL19cy)

Identifier: 17.7.2.1.17
Parent bin: Protein biosynthesis > organelle machinery > plastidial ribosome > large ribosomal subunit proteome
